# Zellweger Leukodystrophy

Organism: Mus musculus
Source: Rat Genome Database disease ontology annotations
Evidence codes: ISO sequence orthology

Genes annotated directly (2):
- Pex1 (peroxisomal biogenesis factor 1): ISO from ClinVar PMID:10447258
- Pex2 (peroxisomal biogenesis factor 2): ISO from ClinVar PMID:25741868

Identifier: DOID:9006420
Parent terms: is a Zellweger syndrome
